One subsystem of EMBL GEMs Fenollaria massiliensis 9401234, a genome-scale metabolic model of Fenollaria massiliensis 9401234: 6 reactions and 4 genes.
The model file names no subsystems; reactions are grouped by the subsystem or pathway that their identifiers have in BiGG, VMH, KEGG or MetaCyc, so a group may be only a fragment of its pathway.

1. Hydroxymethylpyrimidine kinase (CTP)
   4-Amino-5-hydroxymethyl-2-methylpyrimidine + CTP → 4-Amino-2-methyl-5-phosphomethylpyrimidine + CDP + H+  (cytosol)
   Genes: WP_019214873.1

2. Hydroxymethylpyrimidine kinase (UTP)
   4-Amino-5-hydroxymethyl-2-methylpyrimidine + UTP → 4-Amino-2-methyl-5-phosphomethylpyrimidine + H+ + UDP  (cytosol)
   Genes: WP_019214873.1

3. Hydroxymethylpyrimidine kinase (GTP)
   4-Amino-5-hydroxymethyl-2-methylpyrimidine + GTP → 4-Amino-2-methyl-5-phosphomethylpyrimidine + GDP + H+  (cytosol)
   Genes: WP_019214873.1

4. Phosphopantothenate-cysteine ligase, EC 6.3.2.5
   D-4'-Phosphopantothenate + CTP + L-Cysteine → N-((R)-4-Phosphopantothenoyl)-L-cysteine + CDP + H+ + Phosphate  (cytosol)
   Genes: WP_019214660.1

5. Oxygen Independent coproporphyrinogen-III oxidase
   2 S-Adenosyl-L-methionine + Coproporphyrinogen III + 2 NADPH + 2 Ferredoxin (oxidized form 4:2) → 2 CO2 + 2 5'-Deoxyadenosine + 2 H+ + 2 L-Methionine + 2 NADP+ + Protoporphyrinogen IX + 2 Ferredoxin (reduced form 4:2)  (cytosol)
   Genes: WP_019213765.1

6. 2C-methyl-D-erythritol 2,4 cyclodiphosphate dehydratase
   2-C-methyl-D-erythritol 2,4-cyclodiphosphate + H+ + Ferredoxin (reduced form 4:2) → 1-hydroxy-2-methyl-2-(E)-butenyl 4-diphosphate + H2O + Ferredoxin (oxidized form 4:2)  (cytosol)
   Genes: WP_019213555.1

Subsystem: Vitamins and Cofactor Biosynthesis